1-deoxy-D-xylulose 5-phosphate biosynthesis in Pelistega suis

Class: Metabolic intermediate biosynthesis. Proteins placed by automatic annotation (unreviewed entries).

Sub-pathway: 1-deoxy-D-xylulose 5-phosphate from D-glyceraldehyde 3-phosphate and pyruvate
Step 1 of 1: 1-deoxy-D-xylulose-5-phosphate synthase (EC 2.2.1.7). Genes: dxs (HKX39_09860, A0A849P473)
  D-glyceraldehyde 3-phosphate + pyruvate + H(+) = 1-deoxy-D-xylulose 5-phosphate + CO2 [RHEA:12605]
